Amino acid metabolism > degradation > lysine > piperideine-6-carboxylate dehydrogenase
Oryza sativa ssp. japonica, MapMan bin assignment (PLAZA 5.0)

Identifier: 4.2.4.2
Parent bin: Amino acid metabolism > degradation > lysine

Genes assigned to this bin (1):
- LOC4347172 (aldehyde dehydrogenase family 7 member A1)
